L-valine biosynthesis in Deefgea piscis

Class: Amino-acid biosynthesis. Proteins placed by automatic annotation (unreviewed entries).

Sub-pathway: L-valine from pyruvate
Step 1 of 4: acetolactate synthase (EC 2.2.1.6). Genes: ilvB (HQN60_08355, A0A6M8SPS1), ilvN (HQN60_08350, A0A6M8STJ7)
  2 pyruvate + H(+) = (2S)-2-acetolactate + CO2 [RHEA:25249]
Step 2 of 4: ketol-acid reductoisomerase (NADP(+)) (EC 1.1.1.86); ketol-acid reductoisomerase [NAD(P)(+)] (EC 1.1.1.383). Genes: ilvC (HQN60_08345, A0A6M8SVK8)
  (2R)-2,3-dihydroxy-3-methylbutanoate + NADP(+) = (2S)-2-acetolactate + NADPH + H(+) [RHEA:22068]
  (2R,3R)-2,3-dihydroxy-3-methylpentanoate + NADP(+) = (S)-2-ethyl-2-hydroxy-3-oxobutanoate + NADPH + H(+) [RHEA:13493]
Step 3 of 4: dihydroxy-acid dehydratase (EC 4.2.1.9). Genes: ilvD (HQN60_04080, A0A6M8SR23)
  (2R)-2,3-dihydroxy-3-methylbutanoate = 3-methyl-2-oxobutanoate + H2O [RHEA:24809]
  (2R,3R)-2,3-dihydroxy-3-methylpentanoate = (S)-3-methyl-2-oxopentanoate + H2O [RHEA:27694]
Step 4 of 4: branched-chain-amino-acid transaminase (EC 2.6.1.42). Genes: ilvE (HQN60_09455, A0A6M8SNR1)
  L-valine + 2-oxoglutarate = 3-methyl-2-oxobutanoate + L-glutamate [RHEA:24813]
  L-leucine + 2-oxoglutarate = 4-methyl-2-oxopentanoate + L-glutamate [RHEA:18321]
  L-isoleucine + 2-oxoglutarate = (S)-3-methyl-2-oxopentanoate + L-glutamate [RHEA:24801]
